# Protein export - Halopseudomonas aestusnigri
KEGG pathway haes03060
Organism: Halopseudomonas aestusnigri (Prokaryotes > Bacteria > other Gammaproteobacteria > Halopseudomonas)
Derived from the reference map by orthology, which does not show that the pathway is active here.
Class: Genetic Information Processing > Folding, sorting and degradation

The protein export is the active transport of proteins from the cytoplasm to the exterior of the cell, or to the periplasmic compartment in Gram-negative bacteria. The sec dependent pathway is the general protein export system that transports newly synthesized proteins into or across the cell membrane. The translocation channel is formed from a conserved trimeric membrane protein complex, called the Sec61/SecY complex. The twin-arginine translocation (Tat) pathway is another protein transport system that transports folded proteins in bacteria, archaea, and chloroplasts. Many Tat systems comprise three functionally different membrane proteins, TatA, TatB, and TatC, but TatA and TatE seem to have overlapping functions, with TatA having by far the more important role.

Genes
secY (LO767_14685): preprotein translocase subunit SecY [K03076]
secE (LO767_14850): preprotein translocase subunit SecE [K03073]
secG (LO767_13530): preprotein translocase subunit SecG [K03075]
secD (LO767_02125): protein translocase subunit SecD [K03072]
secF (LO767_02130): protein translocase subunit SecF [K03074]
yajC (LO767_02120): preprotein translocase subunit YajC [K03210]
yidC (LO767_16530): membrane protein insertase YidC [K03217]
secA (LO767_02565): preprotein translocase subunit SecA [K03070; EC 7.4.2.8]
secB (LO767_18445): protein-export chaperone SecB [K03071]
ffh (LO767_12375): signal recognition particle protein [K03106; EC 3.6.5.4]
ffs (LO767_04655): signal recognition particle sRNA small type [K01983]
ftsY (LO767_15540): signal recognition particle-docking protein FtsY [K03110]
LO767_11140: ArsA family ATPase [K01551; EC 7.3.2.7, 7.3.-.-]
LO767_04260: Sec-independent protein translocase subunit TatA [K03116]
tatA (LO767_15050): Sec-independent protein translocase subunit TatA [K03116]
tatB (LO767_04265): Sec-independent protein translocase protein TatB [K03117]
tatB (LO767_15055): Sec-independent protein translocase protein TatB [K03117]
tatC (LO767_15060): twin-arginine translocase subunit TatC [K03118]
lepB (LO767_12075): signal peptidase I [K03100; EC 3.4.21.89]
lepB (LO767_16145): signal peptidase I [K03100; EC 3.4.21.89]
lspA (LO767_00230): signal peptidase II [K03101; EC 3.4.23.36]
lspA (LO767_02670): signal peptidase II [K03101; EC 3.4.23.36]
lspA (LO767_13795): signal peptidase II [K03101; EC 3.4.23.36]
